Organism: Mus musculus
EC: 1.14.99.38

Function
Catalyzes the formation of 25-hydroxycholesterol from cholesterol, leading to repress cholesterol biosynthetic enzymes (PubMed:9852097). Plays a key role in cell positioning and movement in lymphoid tissues: 25-hydroxycholesterol is an intermediate in biosynthesis of 7-alpha,25-dihydroxycholesterol (7-alpha,25-OHC), an oxysterol that acts as a ligand for the G protein-coupled receptor GPR183/EBI2, a chemotactic receptor for a number of lymphoid cells (PubMed:22999953). May play an important role in regulating lipid metabolism by synthesizing a corepressor that blocks sterol regulatory element binding protein (SREBP) processing (PubMed:9852097). In testis, production of 25-hydroxycholesterol by macrophages may play a role in Leydig cell differentiation (PubMed:9852097).

Reactions catalysed
Cholesterol + AH2 + Oxygen => 25-Hydroxycholesterol + A + Water

Enzyme or complex: Cholesterol 25-hydroxylase (Ch25h, UniProt Q9Z0F5)